One subsystem of Path2Models BMID000000140519, a genome-scale metabolic model of Carnobacterium sp. (strain 17-4): 25 reactions and 50 genes.
The model assigns no subsystems; reactions are grouped by the KEGG pathway of their KEGG reaction, so a group may be only a fragment of its pathway. Arrows are two-way because the pipeline did not curate directions.

- (6S)-5,6,7,8-tetrahydrofolate + N-formylmethionyl-tRNA(fMet) <=> 10-formyltetrahydrofolate(2-) + Met-tRNA(Met) in the intracellular. 10-Formyltetrahydrofolate:L-methionyl-tRNA N-formyltransferase (EC 2.1.2.9), encoded by CAR_c09750.
- H(+) + diphosphate(3-) + AMP + Met-tRNA(Met) <=> ATP + L-methionine zwitterion + tRNA(Met) in the intracellular. L-Methionine:tRNAMet ligase (AMP-forming) (EC 6.1.1.10), encoded by CAR_c01730 or MetaCyc_GHHT_173_MONOMER.
- H(+) + ATP + L-cysteine zwitterion + tRNA(Cys) <=> diphosphate(3-) + AMP + L-cysteinyl-tRNA(Cys) in the intracellular. L-Cysteine:tRNA(Cys) ligase (AMP-forming) (EC 6.1.1.16), encoded by CAR_c24760 or MetaCyc_GHHT_2476_MONOMER.
- H(+) + diphosphate(3-) + AMP + L-isoleucyl-tRNA(Ile) <=> L-isoleucine zwitterion + ATP + tRNA(Ile) in the intracellular. L-Isoleucine:tRNA(Ile) ligase (AMP-forming) (EC 6.1.1.5), encoded by CAR_c08110 or MetaCyc_GHHT_811_MONOMER.
- H(+) + diphosphate(3-) + AMP + Asn-tRNA(Asn) <=> L-asparagine zwitterion + ATP + tRNA(Asn) in the intracellular. L-Asparagine:tRNA(Asn) ligase (AMP-forming) (EC 6.1.1.22), encoded by CAR_c10420 or MetaCyc_GHHT_1042_MONOMER.
- H(+) + diphosphate(3-) + AMP + L-histidyl-tRNA(His) <=> L-histidine zwitterion + ATP + tRNA(His) in the intracellular. L-Histidine:tRNA(His) ligase (AMP-forming) (EC 6.1.1.21), encoded by CAR_c11420 or MetaCyc_GHHT_1142_MONOMER.
- H(+) + diphosphate(3-) + AMP + L-phenylalanyl-tRNA(Phe) <=> ATP + tRNA(Phe) + L-phenylalanine in the intracellular. L-Phenylalanine:tRNA(Ala) ligase (AMP-forming) (EC 6.1.1.20), encoded by CAR_c06070 or CAR_c06080 or MetaCyc_GHHT_607_MONOMER or MetaCyc_GHHT_608_MONOMER.
- 2 H(+) + diphosphate(3-) + AMP + Arg-tRNA(Arg) <=> ATP + L-argininium(1+) + tRNA(Arg) in the intracellular. L-Arginine:tRNA(Arg) ligase (AMP-forming) (EC 6.1.1.19), encoded by CAR_c13390 or MetaCyc_GHHT_1339_MONOMER.
- H(+) + diphosphate(3-) + AMP + glycyl-tRNA(Gly) <=> glycine + ATP + tRNA(Gly) in the intracellular. glycine:tRNA(Gly) ligase (AMP-forming) (EC 6.1.1.14), encoded by CAR_c11610 or CAR_c11620 or MetaCyc_GHHT_1161_MONOMER or MetaCyc_GHHT_1162_MONOMER.
- ATP + L-aspartate(1-) + tRNA(Asp) <=> diphosphate(3-) + AMP + L-aspartyl-tRNA(Asn) in the intracellular. L-Aspartate:tRNA(Asp) ligase (AMP-forming) (EC 6.1.1.12, 6.1.1.23), encoded by CAR_c11430 or MetaCyc_GHHT_1143_MONOMER.
- H2O + ATP + L-glutamine zwitterion + L-aspartyl-tRNA(Asn) <=> 2 H(+) + ADP + L-glutamate + Asn-tRNA(Asn) + phosphate in the intracellular. Asp-tRNA(Asn):L-glutamine amido-ligase (ADP-forming) (EC 6.3.5.6), encoded by CAR_c16270 or CAR_c16280 or CAR_c16290.
- H2O + ATP + L-glutamine zwitterion + L-glutamyl-tRNA(Glu) <=> 2 H(+) + ADP + L-glutamate + Gln-tRNA(Gln) + phosphate in the intracellular. Glu-tRNA(Gln):L-glutamine amido-ligase(ADP-forming) (EC 6.3.5.7), encoded by CAR_c16270 or CAR_c16280 or CAR_c16290 or MetaCyc_GHHT_1627_MONOMER or MetaCyc_GHHT_1628_MONOMER or MetaCyc_GHHT_1629_MONOMER.
- H(+) + diphosphate(3-) + AMP + Gln-tRNA(Gln) <=> ATP + L-glutamine zwitterion + tRNA(Gln) in the intracellular. L-Glutamine:tRNA(Gln) ligase (AMP-forming) (EC 6.1.1.18), no gene assigned.
- H(+) + ATP + tRNA(Gln) + L-glutamate <=> diphosphate(3-) + AMP + L-glutamyl-tRNA(Glu) in the intracellular. L-Glutamate:tRNA(Gln) ligase (AMP-forming) (EC 6.1.1.24), encoded by CAR_c24780 or MetaCyc_GHHT_2478_MONOMER.
- ATP + L-glutamate + tRNA(Glu) <=> diphosphate(3-) + AMP + L-glutamyl-tRNA(Glu) in the intracellular. L-glutamate:tRNA(Glu) ligase (AMP-forming) (EC 6.1.1.17, 6.1.1.24), encoded by CAR_c24780 or MetaCyc_GHHT_2478_MONOMER.
- H(+) + diphosphate(3-) + AMP + L-seryl-tRNA(Ser) <=> ATP + L-serine + tRNA(Ser) in the intracellular. L-Serine:tRNA(Ser) ligase (AMP-forming) (EC 6.1.1.11), encoded by CAR_c24890 or MetaCyc_GHHT_2151_MONOMER or MetaCyc_GHHT_2489_MONOMER.
- H(+) + ATP + L-serine + tRNA(Sec) <=> diphosphate(3-) + AMP + L-seryl-tRNA(Sec) in the intracellular. L-serine:tRNASec ligase (AMP-forming) (EC 6.1.1.11), encoded by CAR_c24890 or MetaCyc_GHHT_2151_MONOMER or MetaCyc_GHHT_2489_MONOMER.
- H(+) + diphosphate(3-) + AMP + L-valyl-tRNA(Val) <=> L-valine zwitterion + ATP + tRNA(Val) in the intracellular. L-Valine:tRNAVal ligase (AMP-forming) (EC 6.1.1.9), encoded by CAR_c08360 or MetaCyc_GHHT_836_MONOMER.
- H(+) + diphosphate(3-) + AMP + Ala-tRNA(Ala) <=> ATP + L-alanine zwitterion + tRNA(Ala) in the intracellular. L-Alanine:tRNA(Ala) ligase (AMP-forming) (EC 6.1.1.7), encoded by CAR_c08680 or MetaCyc_GHHT_868_MONOMER.
- H(+) + ATP + L-lysinium(1+) + MNXM95609 <=> diphosphate(3-) + AMP + L-lysyl-tRNA(Lys) in the intracellular. L-Lysine:tRNALys ligase (AMP-forming) (EC 6.1.1.6), encoded by CAR_c02010 or MetaCyc_GHHT_201_MONOMER.
- H(+) + diphosphate(3-) + AMP + Leu-tRNA(Leu) <=> L-leucine zwitterion + ATP + tRNA(Leu) in the intracellular. L-Leucine:tRNA(Leu) ligase (AMP-forming) (EC 6.1.1.4), encoded by CAR_c05640 or MetaCyc_GHHT_564_MONOMER.
- H(+) + diphosphate(3-) + AMP + L-threonyl-tRNA(Thr) <=> L-threonine zwitterion + ATP + tRNA(Thr) in the intracellular. L-Threonine:tRNA(Thr) ligase (AMP-forming) (EC 6.1.1.3), encoded by CAR_c07350 or MetaCyc_GHHT_735_MONOMER.
- H(+) + diphosphate(3-) + AMP + L-tryptophyl-tRNA(Trp) <=> ATP + tRNA(Trp) + L-tryptophan zwitterion in the intracellular. L-Tryptophan -tRNA(Trp) ligase (AMP-forming) (EC 6.1.1.2), encoded by CAR_c07450 or MetaCyc_GHHT_745_MONOMER.
- H(+) + diphosphate(3-) + AMP + L-tyrosyl-tRNA(Tyr) <=> ATP + L-tyrosine zwitterion + tRNA(Tyr) in the intracellular. L-Tyrosine:tRNA(Tyr) ligase (AMP-forming) (EC 6.1.1.1), encoded by CAR_c01210 or MetaCyc_GHHT_121_MONOMER.
- H(+) + diphosphate(3-) + AMP + L-prolyl-tRNA(Pro) <=> L-proline + ATP + tRNA(Pro) in the intracellular. L-proline:tRNA(Pro) ligase (AMP-forming) (EC 6.1.1.15), encoded by CAR_c10820 or MetaCyc_GHHT_1082_MONOMER.

Subsystem: Aminoacyl-tRNA biosynthesis